# Photosynthesis > calvin cycle > phosphoribulokinase

Organism: Salvia bowleyana
Source: MapMan bin assignment (PLAZA 5.0)

Genes assigned to this bin (1):
- SalBow1G3665

Identifier: 1.2.11
Parent bin: Photosynthesis > calvin cycle
